gentiodelphin biosynthesis

Organism: Sorghum bicolor
Source: SorghumCyc 1.0.1 (computationally predicted pathway/genome database)

Identifier: PWY-5307
Pathway class: Anthocyanins
Linked pathways: delphinidin-3-O-β-D-glucoside -> anthocyanin biosynthesis (delphinidin 3-O-glucoside)
Expected taxonomic range: Magnoliophyta
Evidence: computational

Steps:
1. delphinidin-3-O-β-D-glucoside + UDP-D-glucose => delphinidin-3,5-diglucoside + UDP (EC 2.4.1.-; RXN-8228)
   no enzyme is linked to this step in the database
2. delphinidin-3,5-diglucoside + caffeoyl-CoA => delphinidin 3-O-glucosyl-5-O-caffeoylglucoside + coenzyme A (EC 2.3.1.153; RXN-8233)
   enzyme: anthocyanin 5-aromatic acyltransferase, putative, encoded by Sb10g023030.1 (SB10G023030.1), Sb10g022830.1 (SB10G022830.1), Sb10g003150.1 (SB10G003150.1), Sb10g003090.1 (SB10G003090.1), Sb10g003080.1 (SB10G003080.1), Sb08g002030.1 (SB08G002030.1), Sb07g004730.1 (SB07G004730.1), Sb07g004720.1 (SB07G004720.1), Sb06g030140.1 (SB06G030140.1), Sb06g001410.1 (SB06G001410.1), Sb04g007450.1 (SB04G007450.1), Sb03g036930.1 (SB03G036930.1), Sb01g020180.1 (SB01G020180.1)
3. delphinidin 3-O-glucosyl-5-O-caffeoylglucoside + UDP-D-glucose => delphinidin 3-O-glucosyl-5-O-caffeoylglucoside-3'-O-glucoside + UDP (EC 2.4.1.-; RXN-8234)
   no enzyme is linked to this step in the database
4. delphinidin-3,5-diglucoside + UDP-D-glucose => delphinidin 3,5,3'-triglucoside + UDP (EC 2.4.1.238; RXN-8231)
   no enzyme is linked to this step in the database
   follows step 1
5. delphinidin 3,5,3'-triglucoside + caffeoyl-CoA => delphinidin 3-O-glucosyl-5-O-caffeoylglucoside-3'-O-glucoside + coenzyme A (EC 2.3.1.-; RXN-8232)
   enzyme: anthocyanin 5-aromatic acyltransferase, putative, encoded by Sb10g023030.1 (SB10G023030.1), Sb10g022830.1 (SB10G022830.1), Sb10g003150.1 (SB10G003150.1), Sb10g003090.1 (SB10G003090.1), Sb10g003080.1 (SB10G003080.1), Sb08g002030.1 (SB08G002030.1), Sb07g004730.1 (SB07G004730.1), Sb07g004720.1 (SB07G004720.1), Sb06g030140.1 (SB06G030140.1), Sb06g001410.1 (SB06G001410.1), Sb04g007450.1 (SB04G007450.1), Sb03g036930.1 (SB03G036930.1), Sb01g020180.1 (SB01G020180.1)
6. delphinidin 3-O-glucosyl-5-O-caffeoylglucoside-3'-O-glucoside + caffeoyl-CoA => gentiodelphin + coenzyme A (EC 2.3.1.-; RXN-8235)
   no enzyme is linked to this step in the database
   follows step 3

Genes (13): Sb10g023030.1, Sb10g022830.1, Sb10g003150.1, Sb10g003090.1, Sb10g003080.1, Sb08g002030.1, Sb07g004730.1, Sb07g004720.1, Sb06g030140.1, Sb06g001410.1, Sb04g007450.1, Sb03g036930.1, Sb01g020180.1
